A KEGG organism pathway
Organism: Microlunatus phosphovorus (Prokaryotes > Bacteria > Actinomycetota > Microlunatus)
Derived from the reference map by orthology, which does not show that the pathway is active here.

## Reactions
* 3-Oxopropanoate => Acetyl-CoA. 3-Oxopropanoate + CoA + NAD+ <=> Acetyl-CoA + CO2 + NADH + H+ (R00705, EC 1.2.1.18, 1.2.1.27). Catalysed by malonate-semialdehyde dehydrogenase (acetylating) / methylmalonate-semialdehyde dehydrogenase: mmsA (MLP_24060), mmsA (MLP_39360).
* 3-Oxopropanoate => Acetyl-CoA. 3-Oxopropanoate + CoA + NADP+ <=> Acetyl-CoA + CO2 + NADPH + H+ (R00706, EC 1.2.1.18). Catalysed by malonate-semialdehyde dehydrogenase (acetylating) / methylmalonate-semialdehyde dehydrogenase: mmsA.
* Propanoyl-CoA => (S)-Methylmalonyl-CoA. ATP + Propanoyl-CoA + HCO3- <=> ADP + Orthophosphate + (S)-Methylmalonyl-CoA (R01859, EC 6.4.1.3). Catalysed by propionyl-CoA carboxylase beta subunit: pccB (MLP_19900); acetyl-CoA/propionyl-CoA/long-chain acyl-CoA carboxylase, biotin carboxylase, biotin carboxyl carrier protein: MLP_13830, MLP_19880.
* Oxaloacetate + Propanoyl-CoA <=> 2-Methylcitrate. 2-Methylcitrate + CoA <=> Propanoyl-CoA + Oxaloacetate + H2O (R00931, EC 2.3.3.5). Catalysed by 2-methylcitrate synthase: prpC (MLP_20350).
* 2-Methylcitrate => (Z)-But-2-ene-1,2,3-tricarboxylate. 2-Methylcitrate <=> (Z)-But-2-ene-1,2,3-tricarboxylate + H2O (R04424, EC 4.2.1.79). Catalysed by 2-methylcitrate dehydratase: prpD (MLP_20370).
* (Z)-But-2-ene-1,2,3-tricarboxylate <=> (2S,3R)-3-Hydroxybutane-1,2,3-tricarboxylate. (2S,3R)-3-Hydroxybutane-1,2,3-tricarboxylate <=> (Z)-But-2-ene-1,2,3-tricarboxylate + H2O (R04425, EC 4.2.1.99). Catalysed by aconitate hydratase A / 2-methylisocitrate dehydratase: acnA (MLP_22650).
* (2S,3R)-3-Hydroxybutane-1,2,3-tricarboxylate <=> Succinate. (2S,3R)-3-Hydroxybutane-1,2,3-tricarboxylate <=> Pyruvate + Succinate (R00409, EC 4.1.3.30). Catalysed by isocitrate/methylisocitrate lyase: aceA (MLP_45790); methylisocitrate lyase: prpB (MLP_20360).
* Propanoyl-CoA <=> Propionyladenylate. Propionyladenylate + CoA <=> AMP + Propanoyl-CoA (R00926, EC 6.2.1.1). Catalysed by acetyl-CoA synthetase: MLP_22190, acsA (MLP_49950).
* Propionyladenylate <=> Propanoate. ATP + Propanoate <=> Diphosphate + Propionyladenylate (R01354, EC 6.2.1.1). Catalysed by acetyl-CoA synthetase: MLP_22190, acsA.
* Propanoyl phosphate <=> Propanoyl-CoA. Propanoyl-CoA + Orthophosphate <=> Propanoyl phosphate + CoA (R00921, EC 2.3.1.8). Catalysed by phosphate acetyltransferase: pta (MLP_01330).
* 2-Oxobutanoate <=> Propanoyl-CoA. 2-Oxobutanoate + CoA <=> Propanoyl-CoA + Formate (R06987, EC 2.3.1.54). Catalysed by formate C-acetyltransferase: pflB (MLP_33410).
* Thiamin diphosphate + 2-Oxobutanoate => 2-(alpha-Hydroxypropyl)thiamine diphosphate. 2-Oxobutanoate + Thiamin diphosphate <=> 2-(alpha-Hydroxypropyl)thiamine diphosphate + CO2 (R10996, EC 1.2.4.4). Catalysed by 2-oxoisovalerate dehydrogenase E1 component subunit alpha: bkdA (MLP_04340); 2-oxoisovalerate dehydrogenase E1 component subunit beta: bkdB (MLP_04350); 2-oxoisovalerate dehydrogenase E1 component: MLP_13240.
* 2-(alpha-Hydroxypropyl)thiamine diphosphate + Enzyme N6-(lipoyl)lysine <=> Enzyme N6-(S-propyldihydrolipoyl)lysine + Thiamin diphosphate (R10997, EC 1.2.4.4). Catalysed by 2-oxoisovalerate dehydrogenase E1 component subunit alpha: bkdA; 2-oxoisovalerate dehydrogenase E1 component subunit beta: bkdB; 2-oxoisovalerate dehydrogenase E1 component: MLP_13240.
* Enzyme N6-(S-propyldihydrolipoyl)lysine => Enzyme N6-(dihydrolipoyl)lysine + Propanoyl-CoA. Propanoyl-CoA + Enzyme N6-(dihydrolipoyl)lysine <=> CoA + Enzyme N6-(S-propyldihydrolipoyl)lysine (R10998, EC 2.3.1.168). Catalysed by 2-oxoisovalerate dehydrogenase E2 component (dihydrolipoyl transacylase): bkdC (MLP_04360).
* Enzyme N6-(dihydrolipoyl)lysine => Enzyme N6-(lipoyl)lysine. Enzyme N6-(dihydrolipoyl)lysine + NAD+ <=> Enzyme N6-(lipoyl)lysine + NADH + H+ (R07618, EC 1.8.1.4). Catalysed by dihydrolipoyl dehydrogenase: lpd (MLP_25400), lpd (MLP_42220).
* Propanoate <=> Propanoyl phosphate. ATP + Propanoate <=> ADP + Propanoyl phosphate (R01353, EC 2.7.2.1). Catalysed by acetate kinase: ackA (MLP_01320).
* beta-Alanine <=> 3-Oxopropanoate. beta-Alanine + 2-Oxoglutarate <=> 3-Oxopropanoate + L-Glutamate (R00908, EC 2.6.1.19). Catalysed by 4-aminobutyrate aminotransferase / (S)-3-amino-2-methylpropionate transaminase / 5-aminovalerate transaminase: gabT (MLP_35140).
* Acetyl-CoA => Malonyl-CoA. ATP + Acetyl-CoA + HCO3- <=> ADP + Orthophosphate + Malonyl-CoA (R00742, EC 6.4.1.2). Catalysed by acetyl-CoA/propionyl-CoA/long-chain acyl-CoA carboxylase, biotin carboxylase, biotin carboxyl carrier protein: MLP_13830, MLP_19880.
* (S)-Methylmalonate semialdehyde => Propanoyl-CoA. (S)-Methylmalonate semialdehyde + CoA + NAD+ <=> Propanoyl-CoA + CO2 + NADH + H+ (R00935, EC 1.2.1.27). Catalysed by malonate-semialdehyde dehydrogenase (acetylating) / methylmalonate-semialdehyde dehydrogenase: mmsA.
* Succinate <=> Succinyl-CoA. ATP + Succinate + CoA <=> ADP + Orthophosphate + Succinyl-CoA (R00405, EC 6.2.1.5). Catalysed by succinyl-CoA synthetase alpha subunit: sucD (MLP_12520); succinyl-CoA synthetase beta subunit: sucC (MLP_12510).

This pathway is Propanoate metabolism - Microlunatus phosphovorus.
KEGG pathway mph00640
Class: Metabolism > Carbohydrate metabolism

## Modules complete in this genome
* Methylcitrate cycle (M00982)
